AGORA2 Kosakonia sacchari SP1: Biotin metabolism
Organism: Kosakonia sacchari SP1
17 reactions and 10 genes.
Reactions are grouped by the subsystem they have in other AGORA2 strains.

1. 8-amino-7-oxononanoate synthase, EC 2.3.1.47
   L-alanine + H+ + Pimeloyl-CoA <-> 8-Amino-7-oxononanoate + CO2 + CoA  (cytoplasm)
   MetaNetX MNXR733

2. adenosylmethionine-8-amino-7-oxononanoate transaminase, EC 2.6.1.62
   8-Amino-7-oxononanoate + S-Adenosyl-L-methionine <-> S-Adenosyl-4-methylthio-2-oxobutanoate + 7,8-Diaminononanoate  (cytoplasm)
   Genes: 1235834.3.112.peg or 1235834.3.297.peg
   MetaNetX MNXR700

3. dethiobiotin synthase, EC 6.3.3.3
   ATP + CO2 + 7,8-Diaminononanoate -> ADP + Dethiobiotin + 3 H+ + phosphate  (cytoplasm)
   Genes: 1235834.3.1010.peg or 1235834.3.301.peg
   MetaNetX MNXR1455

4. Biotin synthase, EC 2.8.1.6
   S-Adenosyl-L-methionine + Dethiobiotin + Sulfur -> Biotin + 5-Deoxyadenosine + H+ + L-methionine  (cytoplasm)
   Genes: 1235834.3.298.peg
   MetaNetX MNXR81823

5. Biotin sulfoxide reductase, EC 1.-.-.-
   d-biotin d-sulfoxide + H+ + NADH -> Biotin + H2O + NAD+  (cytoplasm)
   Genes: C813_RS23830
   MetaNetX MNXR26767

6. Biotin sulfoxide reductase, EC 1.-.-.-
   d-biotin d-sulfoxide + H+ + NADPH -> Biotin + H2O + NADP+  (cytoplasm)
   Genes: C813_RS23830
   MetaNetX MNXR26768

7. biotin-carboxyl-carrier-protein:carbon-dioxide ligase (ADP-forming)
   Holocarboxylase (biotin covalent bound to Lys residue of apoC) + ATP + Bicarbonate -> ADP + Carboxybiotin-carboxyl-carrier protein + H+ + phosphate  (cytoplasm)
   Genes: accB [C813_RS25260] and accC [C813_RS25255] and birA [C813_RS44895] and unknown gene

8. Malonyl-CoA methyltransferase BioC, EC 2.1.1.197
   S-Adenosyl-L-methionine + Malonyl-CoA -> S-Adenosyl-L-homocysteine + Malonyl-CoA methyl ester  (cytoplasm)

9. Malonyl-CoA condensation catalyzed by FabH
   H+ + Malonyl-[acyl-carrier protein] + Malonyl-CoA methyl ester -> 3-ketoglutaryl-ACP methyl ester + CO2 + CoA  (cytoplasm)

10. 3-ketoacyl-ACP-reductase (FabG)
   3-ketoglutaryl-ACP methyl ester + H+ + NADPH -> 3-hydroxyglutaryl-ACP methyl ester + NADP+  (cytoplasm)

11. 3-hydroxyacyl-ACP-dehydratase (FabZ)
   3-hydroxyglutaryl-ACP methyl ester -> Enoylglutaryl-ACP methyl ester + H2O  (cytoplasm)

12. Enoyl-ACP-reductase (FabI)
   Enoylglutaryl-ACP methyl ester + H+ + NADPH -> Glutaryl-ACP methyl ester + NADP+  (cytoplasm)

13. Glutaryl-ACP condensation catalyzed by FabB or FabF
   Glutaryl-ACP methyl ester + H+ + Malonyl-[acyl-carrier protein] -> 3-ketopimeloyl-ACP methyl ester + acyl carrier protein + CO2  (cytoplasm)

14. 3-ketoacyl-ACP-reductase (FabG)
   3-ketopimeloyl-ACP methyl ester + H+ + NADPH -> 3-hydroxypimeloyl-ACP methyl ester + NADP+  (cytoplasm)

15. 3-hydroxyacyl-ACP-dehydratase (FabZ)
   3-hydroxypimeloyl-ACP methyl ester -> Enoylpimeloyl-ACP methyl ester + H2O  (cytoplasm)

16. Enoyl-ACP-reductase (FabI)
   Enoylpimeloyl-ACP methyl ester + H+ + NADPH -> NADP+ + Pimeloyl-ACP methyl ester  (cytoplasm)

17. Cleavage of ester from pimeloyl-ACP methyl ester (BioH), EC 3.1.1.85
   H2O + Pimeloyl-ACP methyl ester -> H+ + methanol + Pimeloyl-ACP  (cytoplasm)
   Genes: 1235834.3.3990_4.peg